Glycine, serine and threonine metabolism - Pseudoalteromonas spongiae
KEGG pathway pspo00260
Organism: Pseudoalteromonas spongiae (Prokaryotes > Bacteria > other Gammaproteobacteria > Pseudoalteromonas)
Projected from a reference pathway through KEGG orthologs, so not all of it need apply to this organism.
Class: Metabolism > Amino acid metabolism

[Threonine biosynthesis, aspartate => homoserine => threonine (module M00018, complete in this genome)]
1. L-Aspartate => 4-Phospho-L-aspartate. ATP + L-Aspartate <=> ADP + 4-Phospho-L-aspartate (R00480, EC 2.7.2.4). Catalysed by aspartate kinase: lysC (PSPO_a1876), lysC (PSPO_a2233); bifunctional aspartokinase / homoserine dehydrogenase 1: thrA (PSPO_a0789); bifunctional aspartokinase / homoserine dehydrogenase 2: metL (PSPO_a2847).
2. 4-Phospho-L-aspartate => L-Aspartate 4-semialdehyde. L-Aspartate 4-semialdehyde + Orthophosphate + NADP+ <=> 4-Phospho-L-aspartate + NADPH + H+ (R02291, EC 1.2.1.11). Catalysed by aspartate-semialdehyde dehydrogenase: asd (PSPO_a2166), asd (PSPO_b0860).
3. L-Aspartate 4-semialdehyde <=> L-Homoserine. L-Homoserine + NAD+ <=> L-Aspartate 4-semialdehyde + NADH + H+ (R01773, EC 1.1.1.3). Catalysed by bifunctional aspartokinase / homoserine dehydrogenase 1: thrA; bifunctional aspartokinase / homoserine dehydrogenase 2: metL. Alternatively: L-Homoserine + NADP+ <=> L-Aspartate 4-semialdehyde + NADPH + H+ (R01775, EC 1.1.1.3). Catalysed by bifunctional aspartokinase / homoserine dehydrogenase 1: thrA; bifunctional aspartokinase / homoserine dehydrogenase 2: metL.
4. L-Homoserine => O-Phospho-L-homoserine. ATP + L-Homoserine <=> ADP + O-Phospho-L-homoserine (R01771, EC 2.7.1.39). Catalysed by homoserine kinase: thrB1 (PSPO_a0791).
5. O-Phospho-L-homoserine => L-Threonine. O-Phospho-L-homoserine + H2O <=> L-Threonine + Orthophosphate (R01466, EC 4.2.3.1). Catalysed by threonine synthase: thrC (PSPO_a0792).

[Serine biosynthesis, glycerate-3P => serine (module M00020, complete in this genome)]
1. 3-Phospho-D-glycerate <=> 3-Phosphonooxypyruvate. 3-Phospho-D-glycerate + NAD+ <=> 3-Phosphonooxypyruvate + NADH + H+ (R01513, EC 1.1.1.95). Catalysed by D-3-phosphoglycerate dehydrogenase / 2-oxoglutarate reductase: serA (PSPO_a2477).
2. 3-Phosphonooxypyruvate <=> O-Phospho-L-serine. O-Phospho-L-serine + 2-Oxoglutarate <=> 3-Phosphonooxypyruvate + L-Glutamate (R04173, EC 2.6.1.52). Catalysed by phosphoserine aminotransferase: serC (PSPO_a1661).
3. O-Phospho-L-serine => L-Serine. O-Phospho-L-serine + H2O <=> L-Serine + Orthophosphate (R00582, EC 3.1.3.3). Catalysed by phosphoserine phosphatase: serB (PSPO_a2481).

[Betaine biosynthesis, choline => betaine (module M00555, complete in this genome)]
1. Choline => Betaine aldehyde. Choline + Acceptor <=> Betaine aldehyde + Reduced acceptor (R01025, EC 1.1.99.1). Catalysed by choline dehydrogenase: betA (PSPO_b0607).
2. Betaine aldehyde => Betaine. Betaine aldehyde + NAD+ + H2O <=> Betaine + NADH + 2 H+ (R02565, EC 1.2.1.8). Catalysed by betaine-aldehyde dehydrogenase: betB (PSPO_b0608). Alternatively: Betaine aldehyde + NADP+ + H2O <=> Betaine + NADPH + 2 H+ (R02566, EC 1.2.1.8). Catalysed by betaine-aldehyde dehydrogenase: betB.

[Glycine cleavage system (module M00621, complete in this genome)]
1. Glycine + Lipoylprotein <=> [Protein]-S8-aminomethyldihydrolipoyllysine + CO2 (R03425, EC 1.4.4.2). Catalysed by glycine cleavage system P protein (glycine dehydrogenase): gcvP (PSPO_b1523).
2. [Protein]-S8-aminomethyldihydrolipoyllysine + Tetrahydrofolate <=> Dihydrolipoylprotein + 5,10-Methylenetetrahydrofolate + Ammonia (R04125, EC 2.1.2.10). Catalysed by glycine cleavage system T protein (aminomethyltransferase): gcvT (PSPO_b1525).
3. Dihydrolipoylprotein => Lipoylprotein. Dihydrolipoylprotein + NAD+ <=> Lipoylprotein + NADH + H+ (R03815, EC 1.8.1.4). Catalysed by dihydrolipoyl dehydrogenase: pdhD (PSPO_a2368).
4. From the substrate of step 2: Glycine + Tetrahydrofolate => Ammonia + 5,10-Methylenetetrahydrofolate. Glycine + Tetrahydrofolate + NAD+ <=> 5,10-Methylenetetrahydrofolate + Ammonia + CO2 + NADH + H+ (R01221, EC 1.4.1.27). Catalysed by glycine cleavage system P protein (glycine dehydrogenase): gcvP; dihydrolipoyl dehydrogenase: pdhD; glycine cleavage system T protein (aminomethyltransferase): gcvT; glycine cleavage system H protein: gcvH (PSPO_b1524).

[Further reactions]
* Glycine <=> L-Serine. 5,10-Methylenetetrahydrofolate + Glycine + H2O <=> Tetrahydrofolate + L-Serine (R00945, EC 2.1.2.1). Catalysed by glycine hydroxymethyltransferase: glyA (PSPO_a2317).
* L-Serine => Pyruvate. L-Serine <=> Pyruvate + Ammonia (R00220, EC 4.3.1.17, 4.3.1.19). Catalysed by L-serine dehydratase: sdaA (PSPO_a1313), PSPO_b0709; threonine dehydratase: ilvA (PSPO_a2903).
* L-Threonine <=> Glycine. L-Threonine <=> Glycine + Acetaldehyde (R00751, EC 4.1.2.48). Catalysed by threonine aldolase: ltaE (PSPO_b0230).
* Glycine <=> L-2-Amino-3-oxobutanoic acid. Acetyl-CoA + Glycine <=> CoA + L-2-Amino-3-oxobutanoic acid (R00371, EC 2.3.1.29). Catalysed by glycine C-acetyltransferase: kbl (PSPO_a0742).
* Glycine <=> L-Allothreonine. L-Allothreonine <=> Glycine + Acetaldehyde (R06171, EC 4.1.2.48). Catalysed by threonine aldolase: ltaE.
* L-Threonine => 2-Oxobutanoate. L-Threonine <=> 2-Oxobutanoate + Ammonia (R00996, EC 4.3.1.19). Catalysed by threonine dehydratase: ilvA.
* L-Threonine => L-2-Amino-3-oxobutanoic acid. L-Threonine + NAD+ <=> L-2-Amino-3-oxobutanoic acid + NADH + H+ (R01465, EC 1.1.1.103). Catalysed by threonine 3-dehydrogenase: tdh (PSPO_a0743).
* L-Serine <=> D-Serine (R00589, EC 5.1.1.10). Catalysed by amino-acid racemase: PSPO_b1622.
* D-Serine <=> Pyruvate. D-Serine <=> Pyruvate + Ammonia (R00221, EC 4.3.1.18). Catalysed by D-serine dehydratase: PSPO_b1264.
* L-Serine => Phosphatidylserine. CDP-diacylglycerol + L-Serine <=> CMP + Phosphatidylserine (R01800, EC 2.7.8.8). Catalysed by CDP-diacylglycerol---serine O-phosphatidyltransferase: pssA (PSPO_a1553).
* L-Serine => L-Tryptophan. L-Serine + Indoleglycerol phosphate <=> L-Tryptophan + D-Glyceraldehyde 3-phosphate + H2O (R02722, EC 4.2.1.20). Catalysed by tryptophan synthase alpha chain: trpA (PSPO_a1342); tryptophan synthase beta chain: trpB (PSPO_a1343).
* D-Glycerate <=> Hydroxypyruvate. D-Glycerate + NAD+ <=> Hydroxypyruvate + NADH + H+ (R01388, EC 1.1.1.29, 1.1.1.81). Catalysed by glycerate dehydrogenase: hprA (PSPO_a0670); glyoxylate/hydroxypyruvate reductase: ghrA (PSPO_a0968).
* D-Glycerate <=> Hydroxypyruvate. D-Glycerate + NADP+ <=> Hydroxypyruvate + NADPH + H+ (R01392, EC 1.1.1.79, 1.1.1.81). Catalysed by glyoxylate/hydroxypyruvate reductase: ghrA.
* D-Glycerate => 3-Phospho-D-glycerate. ATP + D-Glycerate <=> ADP + 3-Phospho-D-glycerate (R01514, EC 2.7.1.31). Catalysed by D-glycerate 3-kinase: PSPO_a2035.
* 2-Phospho-D-glycerate <=> 3-Phospho-D-glycerate (R01518, EC 5.4.2.12). Catalysed by 2,3-bisphosphoglycerate-independent phosphoglycerate mutase: gpmI (PSPO_a2400).

[Modules complete in this genome]
* Serine biosynthesis, glycerate-3P => serine (M00020)
* Threonine biosynthesis, aspartate => homoserine => threonine (M00018)
* Betaine biosynthesis, choline => betaine (M00555)
* Glycine cleavage system (M00621)
